Organism: Thiospirillum jenense. Proteins placed by automatic annotation (unreviewed entries).

Member: molybdopterin synthase (EC 2.8.1.12). Genes: HUK38_07005 (A0A839HFK6)
  2 [molybdopterin-synthase sulfur-carrier protein]-C-terminal-Gly-aminoethanethioate + cyclic pyranopterin phosphate + H2O = molybdopterin + 2 [molybdopterin-synthase sulfur-carrier protein]-C-terminal Gly-Gly + 2 H(+) [RHEA:26333]
Member: molybdopterin molybdotransferase (EC 2.10.1.1). Genes: HUK38_09355 (A0A839HI68)
  adenylyl-molybdopterin + molybdate = Mo-molybdopterin + AMP + H(+) [RHEA:35047]
Member: GTP 3',8-cyclase (EC 4.1.99.22). Genes: moaA (HUK38_02180, A0A839HCP4)
  GTP + AH2 + S-adenosyl-L-methionine = (8S)-3',8-cyclo-7,8-dihydroguanosine 5'-triphosphate + 5'-deoxyadenosine + L-methionine + A + H(+) [RHEA:49576]
Member: cyclic pyranopterin monophosphate synthase (EC 4.6.1.17). Genes: moaC (HUK38_12875, A0A839HGI9)
  (8S)-3',8-cyclo-7,8-dihydroguanosine 5'-triphosphate = cyclic pyranopterin phosphate + diphosphate [RHEA:49580]
Other members. Genes: moaB (HUK38_09360, A0A839HE92)

Pathway: molybdopterin biosynthesis (cofactor biosynthesis) in Thiospirillum jenense.
